Organism: Intrasporangium calvum DSM 43043. Proteins placed by automatic annotation (unreviewed entries).

Sub-pathway: L-seryl-tRNA(Sec) from L-serine and tRNA(Sec)
Step 1 of 1: serine--tRNA ligase (EC 6.1.1.11). Genes: serS (Intca_0190, E6S608)
  tRNA(Ser) + L-serine + ATP = L-seryl-tRNA(Ser) + AMP + diphosphate + H(+) [RHEA:12292]
  tRNA(Sec) + L-serine + ATP = L-seryl-tRNA(Sec) + AMP + diphosphate + H(+) [RHEA:42580]

Pathway: selenocysteinyl-tRNA(Sec) biosynthesis (aminoacyl-trna biosynthesis) in Intrasporangium calvum DSM 43043.
